Fluorobenzoate degradation - Gordonia polyisoprenivorans
KEGG pathway gpo00364
Organism: Gordonia polyisoprenivorans (Prokaryotes > Bacteria > Actinomycetota > Gordonia)
Derived from the reference map by orthology, which does not show that the pathway is active here.
Class: Metabolism > Xenobiotics biodegradation and metabolism

Reactions
Bromoxynil => 3,5-Dibromo-4-hydroxybenzamide. Bromoxynil + H2O <=> 3,5-Dibromo-4-hydroxybenzamide (R07780, EC 4.2.1.84). Catalysed by nitrile hydratase subunit alpha: nthA (GPOL_c06980); nitrile hydratase subunit beta: nthB (GPOL_c06990).
2-Fluorobenzoate => 2-Fluorocyclohexadiene-cis,cis-1,2-diol-1-carboxylate. 2-Fluorobenzoate + NADH + H+ + Oxygen <=> 2-Fluorocyclohexadiene-cis,cis-1,2-diol-1-carboxylate + NAD+ (R08100, EC 1.14.12.10). Catalysed by benzoate/toluate 1,2-dioxygenase subunit alpha: benA (GPOL_c38890); benzoate/toluate 1,2-dioxygenase subunit beta: benB (GPOL_c38900); benzoate/toluate 1,2-dioxygenase reductase component: GPOL_c38910.
2-Fluorobenzoate => 6-Fluorocyclohexadiene-cis,cis-1,2-diol-1-carboxylate. 2-Fluorobenzoate + NADH + H+ + Oxygen <=> 6-Fluorocyclohexadiene-cis,cis-1,2-diol-1-carboxylate + NAD+ (R08101, EC 1.14.12.10). Catalysed by benzoate/toluate 1,2-dioxygenase subunit alpha: benA; benzoate/toluate 1,2-dioxygenase subunit beta: benB; benzoate/toluate 1,2-dioxygenase reductase component: GPOL_c38910.
3-Fluorocatechol => 2-Fluoro-cis,cis-muconate. 3-Fluorocatechol + Oxygen <=> 2-Fluoro-cis,cis-muconate (R08114, EC 1.13.11.1). Catalysed by catechol 1,2-dioxygenase: catA (GPOL_c38850).
4-Fluorocatechol => 3-Fluoro-cis,cis-muconate. 4-Fluorocatechol + Oxygen <=> 3-Fluoro-cis,cis-muconate (R08115, EC 1.13.11.1). Catalysed by catechol 1,2-dioxygenase: catA.
3-Fluorobenzoate => 3-Fluorocyclohexadiene-cis,cis-1,2-diol-1-carboxylate. 3-Fluorobenzoate + NADH + Oxygen + H+ <=> 3-Fluorocyclohexadiene-cis,cis-1,2-diol-1-carboxylate + NAD+ (R08108, EC 1.14.12.10). Catalysed by benzoate/toluate 1,2-dioxygenase subunit alpha: benA; benzoate/toluate 1,2-dioxygenase subunit beta: benB; benzoate/toluate 1,2-dioxygenase reductase component: GPOL_c38910.
3-Fluorobenzoate => 5-Fluorocyclohexadiene-cis,cis-1,2-diol-1-carboxylate. 3-Fluorobenzoate + NADH + H+ + Oxygen <=> 5-Fluorocyclohexadiene-cis,cis-1,2-diol-1-carboxylate + NAD+ (R08109, EC 1.14.12.10). Catalysed by benzoate/toluate 1,2-dioxygenase subunit alpha: benA; benzoate/toluate 1,2-dioxygenase subunit beta: benB; benzoate/toluate 1,2-dioxygenase reductase component: GPOL_c38910.
4-Fluorobenzoate => 4-Fluorocyclohexadiene-cis,cis-1,2-diol-1-carboxylate. 4-Fluorobenzoate + NADH + H+ + Oxygen <=> 4-Fluorocyclohexadiene-cis,cis-1,2-diol-1-carboxylate + NAD+ (R08110, EC 1.14.12.10). Catalysed by benzoate/toluate 1,2-dioxygenase subunit alpha: benA; benzoate/toluate 1,2-dioxygenase subunit beta: benB; benzoate/toluate 1,2-dioxygenase reductase component: GPOL_c38910.
